Xylene degradation - Brevibacillus humidisoli
KEGG pathway bhui00622
Organism: Brevibacillus humidisoli (Prokaryotes > Bacteria > Bacilli > Brevibacillus)
Projected from a reference pathway through KEGG orthologs, so not all of it need apply to this organism.
Class: Metabolism > Xenobiotics biodegradation and metabolism

Reactions:
2-Hydroxy-2,4-pentadienoate => 4-Hydroxy-2-oxopentanoate. 2-Hydroxy-2,4-pentadienoate + H2O <=> 4-Hydroxy-2-oxopentanoate (R02601, EC 4.2.1.80). Catalysed by 2-oxopent-4-enoate/cis-2-oxohex-4-enoate hydratase: LOK74_00600.
4-Hydroxy-2-oxopentanoate => Pyruvate + Acetaldehyde. Acetaldehyde + Pyruvate <=> 4-Hydroxy-2-oxopentanoate (R00750, EC 4.1.3.39). Catalysed by 4-hydroxy 2-oxovalerate aldolase: dmpG (LOK74_00610).
Acetaldehyde <=> Acetyl-CoA. Acetaldehyde + CoA + NAD+ <=> Acetyl-CoA + NADH + H+ (R00228, EC 1.2.1.10). Catalysed by acetaldehyde dehydrogenase: LOK74_00605.
2-Hydroxy-5-methyl-cis,cis-muconic semialdehyde => 2-Hydroxy-5-methyl-cis,cis-muconate. 2-Hydroxy-5-methyl-cis,cis-muconic semialdehyde + NAD+ + H2O <=> 2-Hydroxy-5-methyl-cis,cis-muconate + NADH + H+ (R05353, EC 1.2.1.85). Catalysed by aminomuconate-semialdehyde/2-hydroxymuconate-6-semialdehyde dehydrogenase: LOK74_00595.
2-Oxo-5-methyl-cis-muconate => 2-Hydroxy-cis-hex-2,4-dienoate. 2-Oxo-5-methyl-cis-muconate <=> 2-Hydroxy-cis-hex-2,4-dienoate + CO2 (R05374, EC 4.1.1.77). Catalysed by 2-oxo-3-hexenedioate decarboxylase: LOK74_00615.
2-Hydroxy-cis-hex-2,4-dienoate => 4-Hydroxy-2-oxohexanoic acid. 2-Hydroxy-cis-hex-2,4-dienoate + H2O <=> 4-Hydroxy-2-oxohexanoic acid (R05864, EC 4.2.1.132). Catalysed by 2-oxopent-4-enoate/cis-2-oxohex-4-enoate hydratase: LOK74_00600.
